One subsystem of AGORA2 Bacteroides stercoris ERR2230142, a genome-scale metabolic model of Bacteroides stercoris ERR2230142, version 2.01: 18 reactions and 17 genes.

reaction | equation | compartment | EC | gene rule | PMID
Deoxyribokinase | ATP + 2-deoxy-D-ribose → 2-deoxy-D-ribose 5-phosphate(2-) + ADP + H+ | cytosol | 2.7.1.15 | ERR2230142.contigs.RAST.CDS.104 or ERR2230142.contigs.RAST.CDS.2324 | -
2-Deoxy-D-ribose-5-phosphate acetaldehyde-lyase | 2-deoxy-D-ribose 5-phosphate(2-) ⇌ Acetaldehyde + Glyceraldehyde 3-phosphate | cytosol | 4.1.2.4 | ERR2230142.contigs.RAST.CDS.2047 | -
Transaldolase | Glyceraldehyde 3-phosphate + Sedoheptulose 7-phosphate ⇌ D-Erythrose 4-phosphate + D-Fructose 6-phosphate | cytosol | 2.2.1.2 | ERR2230142.contigs.RAST.CDS.491 | -
Sedoheptulose 1,7-bisphosphate D-glyceraldehyde-3-phosphate-lyase | Sedoheptulose 1,7-bisphosphate ⇌ Dihydroxyacetone phosphate + D-Erythrose 4-phosphate | cytosol | 4.1.2.13 | ERR2230142.contigs.RAST.CDS.400 or ERR2230142.contigs.RAST.CDS.847 | -
Transketolase | D-Erythrose 4-phosphate + D-xylulose 5-phosphate(2-) ⇌ D-Fructose 6-phosphate + Glyceraldehyde 3-phosphate | cytosol | 2.2.1.1 | ERR2230142.contigs.RAST.CDS.1499 | -
Transketolase | alpha-D-Ribose 5-phosphate + D-xylulose 5-phosphate(2-) ⇌ Glyceraldehyde 3-phosphate + Sedoheptulose 7-phosphate | cytosol | 2.2.1.1 | ERR2230142.contigs.RAST.CDS.1499 | -
ATPSedoheptulose 7-phosphate 1-phosphotransferase | ATP + Sedoheptulose 7-phosphate → ADP + H+ + Sedoheptulose 1,7-bisphosphate | cytosol | 2.7.1.11 | ERR2230142.contigs.RAST.CDS.2854 or ERR2230142.contigs.RAST.CDS.843 or ERR2230142.contigs.RAST.CDS.2646 | -
2-dehydro-3-deoxy-phosphogluconate aldolase | 2-Dehydro-3-deoxy-D-gluconate 6-phosphate → Glyceraldehyde 3-phosphate + Pyruvate | cytosol | 4.1.2.14 | - | -
beta-D-Glucose-6-phosphateNADP+ 1-oxoreductase | beta-D-glucose 6-phosphate + NADP+ ⇌ 6-phospho-D-glucono-1,5-lactone + H+ + NADPH | cytosol | 1.1.1.49 | ERR2230142.contigs.RAST.CDS.543 | -
6-Phosphogluconolactonase | 6-phospho-D-glucono-1,5-lactone + H2O → 6-Phospho-D-gluconate + H+ | cytosol | 3.1.1.31 | ERR2230142.contigs.RAST.CDS.542 | -
Phosphogluconate Dehydrogenase | 6-Phospho-D-gluconate + NADP+ → CO2 + NADPH + D-ribulose 5-phosphate(2-) | cytosol | 1.1.1.351, 1.1.1.44 | ERR2230142.contigs.RAST.CDS.544 | -
Ribulose 5-Phosphate 3-Epimerase | D-ribulose 5-phosphate(2-) ⇌ D-xylulose 5-phosphate(2-) | cytosol | 5.1.3.1 | ERR2230142.contigs.RAST.CDS.3200 | -
Ribose-5-Phosphate Isomerase | alpha-D-Ribose 5-phosphate ⇌ D-ribulose 5-phosphate(2-) | cytosol | 5.3.1.6 | ERR2230142.contigs.RAST.CDS.1498 | -
phosphogluconate dehydrogenase, NAD-dependent | 6-Phospho-D-gluconate + NAD+ → CO2 + NADH + D-ribulose 5-phosphate(2-) | cytosol | - | ERR2230142.contigs.RAST.CDS.544 | -
glucose 6-phosphate dehydrogenase | D-Glucose 6-phosphate + NADP+ → 6-phospho-D-glucono-1,5-lactone + H+ + NADPH | cytosol | - | ERR2230142.contigs.RAST.CDS.543 | -
Ribokinase | ATP + D-ribose → ADP + H+ + alpha-D-Ribose 5-phosphate | cytosol | 2.7.1.15 | ERR2230142.contigs.RAST.CDS.104 or ERR2230142.contigs.RAST.CDS.2324 | -
Phosphoribosylpyrophosphate Synthetase | ATP + alpha-D-Ribose 5-phosphate ⇌ AMP + H+ + 5-Phospho-alpha-D-ribose 1-diphosphate | cytosol | 2.7.6.1 | ERR2230142.contigs.RAST.CDS.1352 | -
Xylulokinase | ATP + D-xylulose → ADP + H+ + D-xylulose 5-phosphate(2-) | cytosol | 2.7.1.17 | ERR2230142.contigs.RAST.CDS.1320 | -

Genes: ERR2230142.contigs.RAST.CDS.104, ERR2230142.contigs.RAST.CDS.2324, ERR2230142.contigs.RAST.CDS.2047, ERR2230142.contigs.RAST.CDS.400, ERR2230142.contigs.RAST.CDS.847, ERR2230142.contigs.RAST.CDS.543, ERR2230142.contigs.RAST.CDS.544, ERR2230142.contigs.RAST.CDS.2854, ERR2230142.contigs.RAST.CDS.843, ERR2230142.contigs.RAST.CDS.2646, ERR2230142.contigs.RAST.CDS.542, ERR2230142.contigs.RAST.CDS.1352, ERR2230142.contigs.RAST.CDS.3200, ERR2230142.contigs.RAST.CDS.1498, ERR2230142.contigs.RAST.CDS.491, ERR2230142.contigs.RAST.CDS.1499, ERR2230142.contigs.RAST.CDS.1320

Subsystem: Pentose phosphate pathway